AGORA2 Haemophilus parahaemolyticus CCUG 3716 3716T: Nucleotide salvage pathway
Organism: Haemophilus parahaemolyticus CCUG 3716 3716T
4 reactions and 4 genes.
Reactions are grouped by the subsystem they have in other AGORA2 strains.

- Adenine + 5-Phospho-alpha-D-ribose 1-diphosphate → AMP + Diphosphate in the cytoplasm. Adenine Phosphoribosyltransferase (EC 2.4.2.7, 2.4.2.8), encoded by B0185_RS03795.
- Guanine + 5-Phospho-alpha-D-ribose 1-diphosphate → GMP + Diphosphate in the cytoplasm. Guanine Phosphoribosyltransferase (EC 2.4.2.22, 2.4.2.7, 2.4.2.8), encoded by B0185_RS02280 or B0185_RS00830.
- Hypoxanthine + 5-Phospho-alpha-D-ribose 1-diphosphate → IMP + Diphosphate in the cytoplasm. Hypoxanthine Phosphoribosyltransferase (Hypoxanthine) (EC 2.4.2.8), encoded by B0185_RS02280.
- 5-Phospho-alpha-D-ribose 1-diphosphate + uracil → Diphosphate + UMP in the cytoplasm. uracil phosphoribosyltransferase (EC 2.4.2.9), encoded by unknown gene and B0185_RS01095.